Organism: Homo sapiens
Source: HumanCyc 17.1
This pathway was predicted computationally in this organism.

Steps:
1. NADP+ + β-D-glucose 6-phosphate => H+ + 6-phospho D-glucono-1,5-lactone + NADPH (EC 1.1.1.49)
   enzyme: Glucose-6-phosphate 1-dehydrogenase, encoded by G6PD
2. H2O + 6-phospho D-glucono-1,5-lactone => 6-phospho D-gluconate + H+ (EC 3.1.1.31)
   enzyme: 6-phosphogluconolactonase, encoded by H6PD; located in endoplasmic reticulum; evidence: PMID 950237, 4169027, 10349511, 7106784. Note: Glucose-6-phosphate dehydrogenase; converts glucose-6-phosphate to gluconolactone 6-phosphate, activity requires NADPH, functions in the first step in the pentose phosphate pathway. Summary: There are 2 forms of glucose-6-phosphate dehydrogenase. G form is X-linked and H form, encoded by this gene, is autosomally linked. This H form shows activity with other hexose-6-phosphates, especially galactose-6-phosphate, whereas the G form is specific for glucose-6-phosphate. Both forms are present in most tissues, but H form is not found in red cells. [PMID 11125071]
   enzyme: 6-phosphogluconolactonase, encoded by PGLS
3. NAD(P)+ + 6-phospho D-gluconate => NAD(P)H + D-ribulose 5-phosphate + CO2 (EC 1.1.1.-)
   enzyme: 6-phosphogluconate dehydrogenase, decarboxylating, encoded by PGD
4. 6-phospho D-gluconate + NADP+ => D-ribulose 5-phosphate + NADPH + CO2 (EC 1.1.1.44)
   enzyme: 6-phosphogluconate dehydrogenase, encoded by PGD
   follows step 2

Genes (4): G6PD, H6PD, PGLS, PGD

This is the pathway pentose phosphate pathway (oxidative branch)

Identifier: OXIDATIVEPENT-PWY
Pathway class: Pentose Phosphate Pathways
Evidence: computational
